L-cysteine biosynthesis in Lachnotalea glycerini

Class: Amino-acid biosynthesis. Proteins placed by automatic annotation (unreviewed entries).

Sub-pathway: L-cysteine from L-serine
Step 1 of 2: serine O-acetyltransferase (EC 2.3.1.30). Genes: cysE (CG710_018025, A0A255I816)
  L-serine + acetyl-CoA = O-acetyl-L-serine + CoA [RHEA:24560]
Step 2 of 2: cysteine synthase (EC 2.5.1.47). Genes: cysK (CG710_011125, A0A371JED2)
  O-acetyl-L-serine + hydrogen sulfide = L-cysteine + acetate [RHEA:14829]
